IMP biosynthesis via de novo pathway in Clostridium estertheticum

Class: Purine metabolism. Proteins placed by automatic annotation (unreviewed entries).

Sub-pathway: IMP from 5-formamido-1-(5-phospho-D-ribosyl)imidazole-4-carboxamide
Step 1 of 1: IMP cyclohydrolase (EC 3.5.4.10); phosphoribosylaminoimidazolecarboxamide formyltransferase (EC 2.1.2.3). Genes: purH (A7L45_14915, A0A1J0GIY1)
  IMP + H2O = 5-formamido-1-(5-phospho-D-ribosyl)imidazole-4-carboxamide [RHEA:18445]
  (6R)-10-formyltetrahydrofolate + 5-amino-1-(5-phospho-beta-D-ribosyl)imidazole-4-carboxamide = 5-formamido-1-(5-phospho-D-ribosyl)imidazole-4-carboxamide + (6S)-5,6,7,8-tetrahydrofolate [RHEA:22192]

Sub-pathway: N(1)-(5-phospho-D-ribosyl)glycinamide from 5-phospho-alpha-D-ribose 1-diphosphate
Step 1 of 2: amidophosphoribosyltransferase (EC 2.4.2.14). Genes: purF (A7L45_14930, A0A1J0GK73)
  5-phospho-beta-D-ribosylamine + L-glutamate + diphosphate = 5-phospho-alpha-D-ribose 1-diphosphate + L-glutamine + H2O [RHEA:14905]
Step 2 of 2: phosphoribosylamine--glycine ligase (EC 6.3.4.13). Genes: purD (A7L45_14910, A0A1J0GIP7)
  5-phospho-beta-D-ribosylamine + glycine + ATP = N(1)-(5-phospho-beta-D-ribosyl)glycinamide + ADP + phosphate + H(+) [RHEA:17453]

Sub-pathway: N(2)-formyl-N(1)-(5-phospho-D-ribosyl)glycinamide from N(1)-(5-phospho-D-ribosyl)glycinamide (10-formyl THF route)
Step 1 of 1: phosphoribosylglycinamide formyltransferase 1 (EC 2.1.2.2). Genes: purN (A7L45_14920, A0A1J0GIT8)
  N(1)-(5-phospho-beta-D-ribosyl)glycinamide + (6R)-10-formyltetrahydrofolate = N(2)-formyl-N(1)-(5-phospho-beta-D-ribosyl)glycinamide + (6S)-5,6,7,8-tetrahydrofolate + H(+) [RHEA:15053]

Sub-pathway: 5-amino-1-(5-phospho-D-ribosyl)imidazole from N(2)-formyl-N(1)-(5-phospho-D-ribosyl)glycinamide
Step 2 of 2: phosphoribosylformylglycinamidine cyclo-ligase (EC 6.3.3.1). Genes: purM (A7L45_14925, A0A1J0GIV1)
  2-formamido-N(1)-(5-O-phospho-beta-D-ribosyl)acetamidine + ATP = 5-amino-1-(5-phospho-beta-D-ribosyl)imidazole + ADP + phosphate + H(+) [RHEA:23032]

Sub-pathway: 5-amino-1-(5-phospho-D-ribosyl)imidazole-4-carboxylate from 5-amino-1-(5-phospho-D-ribosyl)imidazole (N5-CAIR route)
Step 2 of 2: 5-(carboxyamino)imidazole ribonucleotide mutase (EC 5.4.99.18). Genes: purE (A7L45_14940, A0A1J0GK21)
  5-carboxyamino-1-(5-phospho-D-ribosyl)imidazole + H(+) = 5-amino-1-(5-phospho-D-ribosyl)imidazole-4-carboxylate [RHEA:13193]

Sub-pathway: 5-amino-1-(5-phospho-D-ribosyl)imidazole-4-carboxamide from 5-amino-1-(5-phospho-D-ribosyl)imidazole-4-carboxylate
Step 1 of 2: phosphoribosylaminoimidazolesuccinocarboxamide synthase (EC 6.3.2.6). Genes: purC (A7L45_14935, A0A1J0GJ25)
  5-amino-1-(5-phospho-D-ribosyl)imidazole-4-carboxylate + L-aspartate + ATP = (2S)-2-[5-amino-1-(5-phospho-beta-D-ribosyl)imidazole-4-carboxamido]succinate + ADP + phosphate + 2 H(+) [RHEA:22628]
Step 2 of 2: adenylosuccinate lyase (EC 4.3.2.2). Genes: A7L45_10950 (A0A1J0GI24)
  (2S)-2-[5-amino-1-(5-phospho-beta-D-ribosyl)imidazole-4-carboxamido]succinate = 5-amino-1-(5-phospho-beta-D-ribosyl)imidazole-4-carboxamide + fumarate [RHEA:23920]
  N(6)-(1,2-dicarboxyethyl)-AMP = fumarate + AMP [RHEA:16853]
